# Cyanoamino acid metabolism - Microbulbifer thermotolerans
KEGG pathway mthd00460
Organism: Microbulbifer thermotolerans (Prokaryotes > Bacteria > other Gammaproteobacteria > Microbulbifer)
The steps and any description are KEGG's general ones. This genome's genes are matched to them by orthology.
Class: Metabolism > Metabolism of other amino acids

[Reactions]
L-Asparagine => L-Aspartate. L-Asparagine + H2O <=> L-Aspartate + Ammonia (R00485, EC 3.5.1.1). Catalysed by L-asparaginase: A3224_06260; L-asparaginase / beta-aspartyl-peptidase: A3224_09500.
3-Cyano-L-alanine => gamma-Glutamyl-beta-cyanoalanine. 3-Cyano-L-alanine + L-Glutamate <=> gamma-Glutamyl-beta-cyanoalanine + H2O (R03970, EC 2.3.2.2). Catalysed by gamma-glutamyltranspeptidase / glutathione hydrolase: A3224_15800.
3-Aminopropiononitrile => gamma-Glutamyl-beta-aminopropiononitrile. 3-Aminopropiononitrile + L-Glutamate <=> gamma-Glutamyl-beta-aminopropiononitrile + H2O (R03971, EC 2.3.2.2). Catalysed by gamma-glutamyltranspeptidase / glutathione hydrolase: A3224_15800.
Dhurrin => (S)-4-Hydroxymandelonitrile. Dhurrin + H2O <=> (S)-4-Hydroxymandelonitrile + beta-D-Glucose (R10035, EC 3.2.1.21). Catalysed by beta-glucosidase: A3224_13210, A3224_13580, A3224_13770, A3224_10585, A3224_10605.
Glycine <=> L-Serine. 5,10-Methylenetetrahydrofolate + Glycine + H2O <=> Tetrahydrofolate + L-Serine (R00945, EC 2.1.2.1). Catalysed by glycine hydroxymethyltransferase: glyA (A3224_12650).
Prunasin => Mandelonitrile. Prunasin + H2O <=> Mandelonitrile + D-Glucose (R02558, EC 3.2.1.21). Catalysed by beta-glucosidase: A3224_13210, A3224_13580, A3224_13770, A3224_10585, A3224_10605.
Amygdalin => Prunasin. Prunasin + D-Glucose <=> Amygdalin + H2O (R02985, EC 3.2.1.21). Catalysed by beta-glucosidase: A3224_13210, A3224_13580, A3224_13770, A3224_10585, A3224_10605.
Lotaustralin => (2R)-2-Hydroxy-2-methylbutanenitrile. Lotaustralin + H2O <=> (2R)-2-Hydroxy-2-methylbutanenitrile + beta-D-Glucose (R10039, EC 3.2.1.21). Catalysed by beta-glucosidase: A3224_13210, A3224_13580, A3224_13770, A3224_10585, A3224_10605.
Linamarin => Acetone cyanohydrin. Linamarin + H2O <=> Acetone cyanohydrin + beta-D-Glucose (R10040, EC 3.2.1.21). Catalysed by beta-glucosidase: A3224_13210, A3224_13580, A3224_13770, A3224_10585, A3224_10605.
